Organism: Leuconostoc carnosum JB16. Proteins placed by automatic annotation (unreviewed entries).

Sub-pathway: phosphatidylglycerol from CDP-diacylglycerol
Step 1 of 2: CDP-diacylglycerol--glycerol-3-phosphate 1-phosphatidyltransferase (EC 2.7.8.5). Genes: C270_02375 (K0D9A5)
  a CDP-1,2-diacyl-sn-glycerol + sn-glycerol 3-phosphate = a 1,2-diacyl-sn-glycero-3-phospho-(1'-sn-glycero-3'-phosphate) + CMP + H(+) [RHEA:12593]

Pathway: phosphatidylglycerol biosynthesis (phospholipid metabolism) in Leuconostoc carnosum JB16.
